A KEGG organism pathway
Organism: Neoundibacterium parvum (Prokaryotes > Bacteria > Betaproteobacteria > Neoundibacterium)
The steps and any description are KEGG's general ones. This genome's genes are matched to them by orthology.

## Reactions
- 3-Oxo-OPC8-CoA => OPC6-CoA. OPC6-CoA + Acetyl-CoA <=> CoA + 3-Oxo-OPC8-CoA (R07891, EC 2.3.1.16). Catalysed by acetyl-CoA acyltransferase: EJN92_12700, EJN92_20135.
- 3-Oxo-OPC6-CoA => OPC4-CoA. OPC4-CoA + Acetyl-CoA <=> CoA + 3-Oxo-OPC6-CoA (R07895, EC 2.3.1.16). Catalysed by acetyl-CoA acyltransferase: EJN92_12700, EJN92_20135.
- 3-Oxo-OPC4-CoA => (+)-7-Isojasmonic acid CoA. (+)-7-Isojasmonic acid CoA + Acetyl-CoA <=> CoA + 3-Oxo-OPC4-CoA (R07899, EC 2.3.1.16). Catalysed by acetyl-CoA acyltransferase: EJN92_12700, EJN92_20135.
- Phosphatidylcholine => (9Z,12Z,15Z)-Octadecatrienoic acid. Phosphatidylcholine + H2O <=> 1-Acyl-sn-glycero-3-phosphocholine + (9Z,12Z,15Z)-Octadecatrienoic acid (R07859, EC 3.1.1.4). Catalysed by phospholipase A1/A2: EJN92_11775.
- Phosphatidylcholine => (9Z,12Z,15Z)-Octadecatrienoic acid. Phosphatidylcholine + H2O <=> 2-Acyl-sn-glycero-3-phosphocholine + (9Z,12Z,15Z)-Octadecatrienoic acid (R07860, EC 3.1.1.32). Catalysed by phospholipase A1/A2: EJN92_11775.

Name of this pathway: alpha-Linolenic acid metabolism - Neoundibacterium parvum
KEGG pathway upv00592
Class: Metabolism > Lipid metabolism
